EMBL GEMs Lactobacillus diolivorans DSM 14421: Pyruvate metabolism
Organism: Lactobacillus diolivorans DSM 14421
12 reactions and 16 genes.
The model file names no subsystems; reactions are grouped by the subsystem or pathway that their identifiers have in BiGG, VMH, KEGG or MetaCyc, so a group may be only a fragment of its pathway.

1. Acetate kinase (ACKr), EC 2.7.2.15
   Acetate + ATP ⇌ Acetyl phosphate + ADP  (cytosol)
   Genes: ACZYQ1_RS11935 [WP_057863802_1] or WP_057864979.1 or ACZYQ1_RS02425 [WP_057866261_1]

2. Phosphotransacetylase (PTAr), EC 2.3.1.8
   Acetyl-CoA + Phosphate ⇌ Acetyl phosphate + Coenzyme A  (cytosol)
   Genes: WP_057865439.1

3. Aldose reductase (acetol) (ALR3)
   Acetol + H+ + Nicotinamide adenine dinucleotide phosphate - reduced → (S)-Propane-1,2-diol + Nicotinamide adenine dinucleotide phosphate  (cytosol)
   Genes: WP_057866260.1

4. Lactate racemase (LacR), EC 5.1.2.1
   L-Lactate ⇌ D-Lactate  (cytosol)
   Genes: WP_057863948.1

5. D-lactate dehydrogenase (LDH_D), EC 1.1.1.28
   D-Lactate + Nicotinamide adenine dinucleotide ⇌ H+ + Nicotinamide adenine dinucleotide - reduced + Pyruvate  (cytosol)
   Genes: ACZYQ1_RS12015 [WP_057863787_1] or WP_057865372.1

6. Pyruvate Oxidase (2) (POX2)
   H+ + H2O + 1.5 O2 + Phosphate + Pyruvate → Acetyl phosphate + CO2 + 2 Hydrogen peroxide  (cytosol)
   Genes: WP_057865946.1

7. D-Lactaldehyde NAD+ oxidoreductase (glutathione-formylating) (LALDO)
   Reduced glutathione + D-Lactaldehyde + Nicotinamide adenine dinucleotide ⇌ H+ + (R)-S-Lactoylglutathione + Nicotinamide adenine dinucleotide - reduced  (cytosol)

8. Succinyl-CoA:acetate CoA transferase (SUCOAACTr), EC 2.8.3.18
   Acetate + Succinyl-CoA ⇌ Acetyl-CoA + Succinate  (cytosol)

9. Acetaldehyde dehydrogenase (acetylating) (ACALD), EC 1.2.1.10
   Acetaldehyde + Coenzyme A + Nicotinamide adenine dinucleotide ⇌ Acetyl-CoA + H+ + Nicotinamide adenine dinucleotide - reduced  (cytosol)
   Genes: adhE [WP_057863702_1] or WP_057863965.1

10. Acetaldehyde dehydrogenase (ADHEr)
   Acetyl-CoA + 2 H+ + 2 Nicotinamide adenine dinucleotide - reduced → Coenzyme A + Ethanol + 2 Nicotinamide adenine dinucleotide  (cytosol)
   Genes: WP_057863965.1

11. Alcohol dehydrogenase (ethanol) (ALCD2x), EC 1.1.1.71
   Ethanol + Nicotinamide adenine dinucleotide ⇌ Acetaldehyde + H+ + Nicotinamide adenine dinucleotide - reduced  (cytosol)
   Genes: WP_057863932.1 or WP_057863965.1 or WP_057863972.1 or WP_057864679.1 or adhP [WP_057865547_1] or WP_057865947.1

12. Alcohol dehydrogenase  reverse rxn  acetaldehyde   ethanol (ALCD2ir), EC 1.1.1.71
   Acetaldehyde + H+ + Nicotinamide adenine dinucleotide - reduced → Ethanol + Nicotinamide adenine dinucleotide  (cytosol)
   Genes: WP_057863965.1 or WP_057864679.1 or adhP [WP_057865547_1]